Organism: Pseudomonas brassicacearum. Proteins placed by automatic annotation (unreviewed entries).

Member: thymidylate synthase (EC 2.1.1.45). Genes: thyA (BK659_17220, A0A423H520), thyA (BK660_19245, A0A423I0Q2)
  dUMP + (6R)-5,10-methylene-5,6,7,8-tetrahydrofolate = 7,8-dihydrofolate + dTMP [RHEA:12104]

Pathway: dTTP biosynthesis (pyrimidine metabolism) in Pseudomonas brassicacearum.
